Organism: Manihot esculenta
Source: MapMan bin assignment (MapMan store resource 540)

RRNA maturation (11):
- LOC110603564 (ribosomal RNA small subunit methyltransferase H)
- LOC110604152 (endoribonuclease YBEY, chloroplastic)
- LOC110605275 (pentatricopeptide repeat-containing protein At5g46580, chloroplastic)
- LOC110609432 (DEAD-box ATP-dependent RNA helicase 39)
- LOC110610710 (uncharacterized exonuclease domain-containing protein At3g15140)
- LOC110611923 (endoribonuclease YBEY, chloroplastic)
- LOC110612923 (mini-ribonuclease 3)
- LOC110621010 (ribonuclease II, chloroplastic/mitochondrial)
- LOC110623949 (pentatricopeptide repeat-containing protein At5g46580, chloroplastic)
- LOC110624397 (RAP domain-containing protein, chloroplastic)
- manes.s046100

Large ribosomal subunit proteome (39):
b1nwj1, b1nwj2, LOC110600864, LOC110601589, LOC110601599, LOC110601698, LOC110602837, LOC110605323, LOC110608570, LOC110613795, LOC110614512, LOC110615174, LOC110615866, LOC110615988, LOC110618499, LOC110619496, LOC110620311, LOC110621685, LOC110622932, LOC110624760, LOC110625453, LOC110627166, LOC110627998, LOC110629333, LOC110630636,
LOC110630651, manes.03g121200, manes.07g045500, manes.08g057800, manes.18g019700, manes.18g138300, manes.s020500, rpl14, rpl16, rpl20, rpl22, rpl32, rpl33, rpl36

Small ribosomal subunit proteome (28):
rps15, rps4, LOC110612771, manes.17g021700, LOC110616350, manes.11g077900, LOC110626621, manes.03g139700, LOC110604059, rps16, LOC110601031, rps2, LOC110616933, rps19, LOC110600858, LOC110605614, rps18, b1nwj5, rps3, b1nwc9, rps14, LOC110602105, rps8, LOC110631373, LOC110625047,
LOC110601036, rps11, LOC110620262

Proteins (8):
LOC110602848, LOC110604529, LOC110610494, LOC110611746, LOC110616269, LOC110618491, LOC110629930, manes.s066000

MapMan bin: Protein biosynthesis > organelle machinery > plastidial ribosome biogenesis
Identifier: 17.6.2
Parent bin: Protein biosynthesis > organelle machinery
Child terms with annotated genes: Protein biosynthesis > organelle machinery > plastidial ribosome biogenesis > rRNA maturation (11); Protein biosynthesis > organelle machinery > plastidial ribosome biogenesis > large ribosomal subunit proteome (39); Protein biosynthesis > organelle machinery > plastidial ribosome biogenesis > small ribosomal subunit proteome (28); Protein biosynthesis > organelle machinery > plastidial ribosome biogenesis > plastidial ribosome-associated proteins (8)
